Pentose phosphate pathway in Acetobacter syzygii

Class: Carbohydrate degradation. Proteins placed by automatic annotation (unreviewed entries).

Sub-pathway: D-ribose 5-phosphate from D-ribulose 5-phosphate (non-oxidative stage)
Step 1 of 1: ribose-5-phosphate isomerase (EC 5.3.1.6). Genes: rpiA (B9K05_00290, A0A270BVZ5)
  aldehydo-D-ribose 5-phosphate = D-ribulose 5-phosphate [RHEA:14657]

Sub-pathway: D-glyceraldehyde 3-phosphate and beta-D-fructose 6-phosphate from D-ribose 5-phosphate and D-xylulose 5-phosphate (non-oxidative stage)
Step 2 of 3: transaldolase (EC 2.2.1.2). Genes: tal (B9K05_00270, A0A270BVU9)
  D-sedoheptulose 7-phosphate + D-glyceraldehyde 3-phosphate = D-erythrose 4-phosphate + beta-D-fructose 6-phosphate [RHEA:17053]

Sub-pathway: D-ribulose 5-phosphate from D-glucose 6-phosphate (oxidative stage)
Step 1 of 3: glucose-6-phosphate dehydrogenase (NADP(+)) (EC 1.1.1.49); glucose-6-phosphate dehydrogenase [NAD(P)(+)] (EC 1.1.1.363). Genes: zwf (B9K05_04340, A0A270BQX5)
  D-glucose 6-phosphate + NADP(+) = 6-phospho-D-glucono-1,5-lactone + NADPH + H(+) [RHEA:15841]
Step 2 of 3: 6-phosphogluconolactonase (EC 3.1.1.31). Genes: pgl (B9K05_00285, A0A270BW41)
  6-phospho-D-glucono-1,5-lactone + H2O = 6-phospho-D-gluconate + H(+) [RHEA:12556]

Not placed at a step:
Other members. Genes: B9K05_00275 (A0A270BYJ3)
